# Insect hormone biosynthesis - Trichechus manatus latirostris (Florida manatee)
KEGG pathway tmu00981
Organism: Trichechus manatus latirostris (Florida manatee) (Eukaryotes > Animals > Mammals > other Eutheria)
Derived from the reference map by orthology, which does not show that the pathway is active here.
Class: Metabolism > Metabolism of terpenoids and polyketides

Reactions:
2-trans,6-trans-Farnesal => Farnesoic acid. 2-trans,6-trans-Farnesal + NAD+ + H2O <=> Farnesoic acid + NADH + H+ (R08146, EC 1.2.1.3). Catalysed by aldehyde dehydrogenase (NAD+): ALDH3A2 (101345643), ALDH2 (101349890), ALDH16A1 (101351079), ALDH1B1 (101355077).
